# One carbon pool by folate - Rhizobium sophoriradicis CC511
KEGG pathway rsop00670
Organism: Rhizobium sophoriradicis CC511 (Prokaryotes > Bacteria > Alphaproteobacteria > Hyphomicrobiales)
Derived from the reference map by orthology, which does not show that the pathway is active here.
Only part of this genome's gene assignments is listed here.
Class: Metabolism > Metabolism of cofactors and vitamins

[Methionine degradation (module M00035, partly present)]
(1) L-Methionine => S-Adenosyl-L-methionine. Orthophosphate + Diphosphate + S-Adenosyl-L-methionine <=> ATP + L-Methionine + H2O (R00177, EC 2.5.1.6). Catalysed by S-adenosylmethionine synthetase: metK (N2597_00070).
(2) S-Adenosyl-L-methionine => S-Adenosyl-L-homocysteine. Reaction R04858.
(3) S-Adenosyl-L-homocysteine => L-Homocysteine. S-Adenosyl-L-homocysteine + H2O <=> Adenosine + L-Homocysteine (R00192, EC 3.13.2.1). Catalysed by adenosylhomocysteinase: ahcY (N2597_20335).
(4) L-Serine + L-Homocysteine => L-Cystathionine. Reaction R01290.

[Further reactions]
5,10-Methylenetetrahydrofolate <=> 5,10-Methenyltetrahydrofolate. 5,10-Methylenetetrahydrofolate + NADP+ <=> 5,10-Methenyltetrahydrofolate + NADPH (R01220, EC 1.5.1.5). Catalysed by methylenetetrahydrofolate dehydrogenase (NADP+) / methenyltetrahydrofolate cyclohydrolase: folD (N2597_01645).
5,10-Methenyltetrahydrofolate <=> 10-Formyltetrahydrofolate. 5,10-Methenyltetrahydrofolate + H2O <=> 10-Formyltetrahydrofolate + H+ (R01655, EC 3.5.4.9). Catalysed by methylenetetrahydrofolate dehydrogenase (NADP+) / methenyltetrahydrofolate cyclohydrolase: folD.
Choline => Betaine aldehyde. Choline + Acceptor <=> Betaine aldehyde + Reduced acceptor (R01025, EC 1.1.99.1). Catalysed by choline dehydrogenase: betA (N2597_04070).
Tetrahydrofolate <=> 5,10-Methylenetetrahydrofolate. [Protein]-S8-aminomethyldihydrolipoyllysine + Tetrahydrofolate <=> Dihydrolipoylprotein + 5,10-Methylenetetrahydrofolate + Ammonia (R04125, EC 2.1.2.10). Catalysed by glycine cleavage system T protein (aminomethyltransferase): gcvT (N2597_09945).
5,10-Methenyltetrahydrofolate => Folinic acid. Folinic acid <=> 5,10-Methenyltetrahydrofolate + H2O (R02300, EC 2.1.2.10). Catalysed by glycine cleavage system T protein (aminomethyltransferase): gcvT.
10-Formyltetrahydrofolate => Tetrahydrofolate. 10-Formyltetrahydrofolate + H2O <=> Formate + Tetrahydrofolate (R00944, EC 3.5.1.10). Catalysed by formyltetrahydrofolate deformylase: purU (N2597_21385), purU (N2597_30535).
10-Formyltetrahydrofolate <=> Tetrahydrofolate. 10-Formyltetrahydrofolate + 1-(5'-Phosphoribosyl)-5-amino-4-imidazolecarboxamide <=> Tetrahydrofolate + 1-(5'-Phosphoribosyl)-5-formamido-4-imidazolecarboxamide (R04560, EC 2.1.2.3). Catalysed by phosphoribosylaminoimidazolecarboxamide formyltransferase / IMP cyclohydrolase: purH (N2597_20075).

[Other genes on the map]
lpdA (N2597_08575): dihydrolipoyl dehydrogenase [K00382; EC 1.8.1.4]
lpdA (N2597_18900): dihydrolipoyl dehydrogenase [K00382; EC 1.8.1.4]
lpdA (N2597_22415): dihydrolipoyl dehydrogenase [K00382; EC 1.8.1.4]
lpdA (N2597_22650): dihydrolipoyl dehydrogenase [K00382; EC 1.8.1.4]
